Pathway: Fructose and mannose metabolism - Aerosticca soli
KEGG pathway rbd00051
Organism: Aerosticca soli (Prokaryotes > Bacteria > other Gammaproteobacteria > Aerosticca)
Projected from a reference pathway through KEGG orthologs, so not all of it need apply to this organism.
Only part of this genome's gene assignments is listed here.
Class: Metabolism > Carbohydrate metabolism

GDP-Man biosynthesis, Fru-6P => GDP-Man (module M01000, complete in this genome):
1) D-Fructose 6-phosphate <=> D-Mannose 6-phosphate. D-Mannose 6-phosphate <=> D-Fructose 6-phosphate (R00772, EC 5.3.1.8). Catalysed by mannose-1-phosphate guanylyltransferase / mannose-6-phosphate isomerase: ALSL_0197.
2) D-Mannose 6-phosphate <=> D-Mannose 1-phosphate (R01818, EC 5.4.2.8). Catalysed by phosphomannomutase / phosphoglucomutase: ALSL_0070.
3) D-Mannose 1-phosphate => GDP-mannose. GTP + D-Mannose 1-phosphate <=> Diphosphate + GDP-mannose (R00885, EC 2.7.7.13). Catalysed by mannose-1-phosphate guanylyltransferase / mannose-6-phosphate isomerase: ALSL_0197.

Further reactions:
* D-Fructose => D-Fructose 6-phosphate. ATP + D-Fructose <=> ADP + D-Fructose 6-phosphate (R00760, EC 2.7.1.4). Catalysed by fructokinase: ALSL_0044.
* D-Fructose 6-phosphate => D-Fructose 1,6-bisphosphate. ATP + D-Fructose 6-phosphate <=> ADP + D-Fructose 1,6-bisphosphate (R00756, EC 2.7.1.11). Catalysed by ATP-dependent phosphofructokinase / diphosphate-dependent phosphofructokinase: ALSL_2103.
* D-Fructose 6-phosphate <=> D-Fructose 1,6-bisphosphate. Diphosphate + D-Fructose 6-phosphate <=> Orthophosphate + D-Fructose 1,6-bisphosphate (R00764, EC 2.7.1.90). Catalysed by ATP-dependent phosphofructokinase / diphosphate-dependent phosphofructokinase: ALSL_2103.
* D-Fructose 1,6-bisphosphate <=> D-Glyceraldehyde 3-phosphate. D-Fructose 1,6-bisphosphate <=> Glycerone phosphate + D-Glyceraldehyde 3-phosphate (R01068, EC 4.1.2.13). Catalysed by fructose-bisphosphate aldolase, class I: ALSL_2394.
* D-Glyceraldehyde 3-phosphate <=> Glycerone phosphate (R01015, EC 5.3.1.1). Catalysed by triosephosphate isomerase (TIM): ALSL_1946.
* D-Fructose 1-phosphate <=> Glycerone phosphate + D-Glyceraldehyde (R02568, EC 4.1.2.13). Catalysed by fructose-bisphosphate aldolase, class I: ALSL_2394.
* D-Mannose => D-Mannose 6-phosphate. Protein N(pi)-phospho-L-histidine + D-Mannose <=> Protein histidine + D-Mannose 6-phosphate (R02630, EC 2.7.1.191). Catalysed by mannose PTS system EIIA component: ALSL_0825.
* alpha-D-Glucose <=> D-Fructose (R00878, EC 5.3.1.5). Catalysed by xylose isomerase: ALSL_2698.

Modules complete in this genome:
* GDP-Man biosynthesis, Fru-6P => GDP-Man (M01000)
